Acetoin degradation in Aeromicrobium choanae

Class: Ketone degradation. Proteins placed by automatic annotation (unreviewed entries).

Other members. Genes: SAMN06295964_1093 (A0A1T4YVD4)
